# Other types of O-glycan biosynthesis - Microbacterium caowuchunii
KEGG pathway mcaw00514
Organism: Microbacterium caowuchunii (Prokaryotes > Bacteria > Actinomycetota > Microbacterium)
Derived from the reference map by orthology, which does not show that the pathway is active here.
Class: Metabolism > Glycan biosynthesis and metabolism

Reactions
  Dolichyl phosphate D-mannose + [Protein]-L-serine <=> Dolichyl phosphate + G13027 (R07620, EC 2.4.1.109). Catalysed by dolichyl-phosphate-mannose-protein mannosyltransferase: F6J84_04880.
